MapMan bin: Cellular respiration > oxidative phosphorylation > NADH dehydrogenase complex > module P (proton translocation) > component ND6/NQO10
Species: Oryza sativa Japonica Group
Database: MapMan bin assignment (MapMan store resource 541)
Identifier: 2.4.1.3.7
Parent bin: Cellular respiration > oxidative phosphorylation > NADH dehydrogenase complex > module P (proton translocation)

Genes assigned to this bin (2):
- q8hcq7|q8hcq7_orysj
- LOC_Os12g34014
